Pathway: D-Amino acid metabolism - Carcharhinus amblyrhynchos (grey reef shark)
KEGG pathway camb00470
Organism: Carcharhinus amblyrhynchos (grey reef shark)
Genes are placed on KEGG's reference pathway by orthology. The organism may not use every step.
Only part of this genome's gene assignments is listed here.
Class: Metabolism > Metabolism of other amino acids

[Reactions]
- L-Serine <=> D-Serine (R00589, EC 5.1.1.18). Catalysed by serine racemase: LOC145339217 (145339217).
